Pathway: Base excision repair - Flavobacterium johnsoniae UW101
KEGG pathway fjo03410
Organism: Flavobacterium johnsoniae UW101 (Prokaryotes > Bacteria > Bacteroidota > Flavobacterium)
Genes are placed on KEGG's reference pathway by orthology. The organism may not use every step.
Class: Genetic Information Processing > Replication and repair

Base excision repair (BER) is the predominant DNA damage repair pathway for the processing of small base lesions, derived from oxidation and alkylation damages. BER is normally defined as DNA repair initiated by lesion-specific DNA glycosylases and completed by either of the two sub-pathways: short-patch BER where only one nucleotide is replaced and long-patch BER where 2-13 nucleotides are replaced. Each sub-pathway of BER relies on the formation of protein complexes that assemble at the site of the DNA lesion and facilitate repair in a coordinated fashion. This process of complex formation appears to provide an increase in specificity and efficiency to the BER pathway, thereby facilitating the maintenance of genome integrity by preventing the accumulation of highly toxic repair intermediates.

## Genes
- Fjoh_2438: DNA-(apurinic or apyrimidinic site) lyase [K10773; EC 3.2.2.-, 4.2.99.18]
- Fjoh_2740: DNA-(apurinic or apyrimidinic site) lyase / endonuclease III [K10773; EC 3.2.2.-, 4.2.99.18]
- Fjoh_2912: uracil-DNA glycosylase [K03648; EC 3.2.2.27]
- Fjoh_1535: A/G-specific adenine glycosylase [K03575; EC 3.2.2.31]
- Fjoh_3364: Formamidopyrimidine-DNA glycolase [K05522; EC 3.2.2.-, 4.2.99.18]
- Fjoh_1477: HhH-GPD family protein [K01247; EC 3.2.2.21]
- Fjoh_1605: DNA-3-methyladenine glycosylase I [K01246; EC 3.2.2.20]
- Fjoh_0832: exodeoxyribonuclease III Xth [K01142; EC 3.1.11.2]
- Fjoh_1964: exodeoxyribonuclease III Xth [K01142; EC 3.1.11.2]
- Fjoh_1617: DNA polymerase I [K02335; EC 2.7.7.7]
- Fjoh_0590: single-stranded-DNA-specific exonuclease RecJ [K07462; EC 3.1.-.-]
- Fjoh_3475: DNA ligase, NAD-dependent [K01972; EC 6.5.1.2]
